L-leucine biosynthesis in Bifidobacterium actinocoloniiforme DSM 22766

Class: Amino-acid biosynthesis. Proteins placed by automatic annotation (unreviewed entries).

Sub-pathway: L-leucine from 3-methyl-2-oxobutanoate
Step 4 of 4: branched-chain-amino-acid transaminase (EC 2.6.1.42). Genes: BACT_0772 (A0A086Z0M0)
  L-isoleucine + 2-oxoglutarate = (S)-3-methyl-2-oxopentanoate + L-glutamate [RHEA:24801]
  L-valine + 2-oxoglutarate = 3-methyl-2-oxobutanoate + L-glutamate [RHEA:24813]
  L-leucine + 2-oxoglutarate = 4-methyl-2-oxopentanoate + L-glutamate [RHEA:18321]
